Organism: Apteryx owenii. Proteins placed by automatic annotation (unreviewed entries).

Member: NAD(P)H oxidase (H2O2-forming) (EC 1.6.3.1). Genes: ENSAOWG00000002377.1 (A0A8B9NWP2)
  NADPH + O2 + H(+) = H2O2 + NADP(+) [RHEA:11260]
  NADH + O2 + H(+) = H2O2 + NAD(+) [RHEA:11264]

Pathway: thyroid hormone biosynthesis (hormone biosynthesis) in Apteryx owenii.
